CDP-diacylglycerol biosynthesis in Alkalibaculum sporogenes

Class: Phospholipid metabolism. Proteins placed by automatic annotation (unreviewed entries).

Sub-pathway: CDP-diacylglycerol from sn-glycerol 3-phosphate
Step 3 of 3: phosphatidate cytidylyltransferase (EC 2.7.7.41). Genes: GC105_08570 (A0A6A7K8X3)
  a 1,2-diacyl-sn-glycero-3-phosphate + CTP + H(+) = a CDP-1,2-diacyl-sn-glycerol + diphosphate [RHEA:16229]
